Lipid IV(A) biosynthesis in Chlamydia serpentis

Class: Glycolipid biosynthesis. Proteins placed by automatic annotation (unreviewed entries).

Sub-pathway: lipid IV(A) from (3R)-3-hydroxytetradecanoyl-[acyl-carrier-protein] and UDP-N-acetyl-alpha-D-glucosamine
Step 1 of 6: acyl-[acyl-carrier-protein]--UDP-N-acetylglucosamine O-acyltransferase (EC 2.3.1.129). Genes: lpxA (C10C_0614, A0A2R8FBF4)
  a (3R)-hydroxyacyl-[ACP] + UDP-N-acetyl-alpha-D-glucosamine = a UDP-3-O-[(3R)-3-hydroxyacyl]-N-acetyl-alpha-D-glucosamine + holo-[ACP] [RHEA:67812]
Step 2 of 6: UDP-3-O-acyl-N-acetylglucosamine deacetylase (EC 3.5.1.108). Genes: lpxC (C10C_0616, A0A2R8FBR6)
  a UDP-3-O-[(3R)-3-hydroxyacyl]-N-acetyl-alpha-D-glucosamine + H2O = a UDP-3-O-[(3R)-3-hydroxyacyl]-alpha-D-glucosamine + acetate [RHEA:67816]
Step 6 of 6: tetraacyldisaccharide 4'-kinase (EC 2.7.1.130). Genes: lpxK (C10C_0485, A0A2R8FB49)
  a lipid A disaccharide + ATP = a lipid IVA + ADP + H(+) [RHEA:67840]
